# Erwinia amylovora 0601-1

Carbohydrate-active enzymes of this genome, by CAZy family (locus or protein name [GenBank protein]).
Taxonomy ID: 552
Lineage: cellular organisms; Bacteria; Pseudomonadati; Pseudomonadota; Gammaproteobacteria; Enterobacterales; Erwiniaceae; Erwinia
Glycoside Hydrolases (GH) in 36 proteins; GlycosylTransferases (GT) in 48 proteins; Polysaccharide Lyases (PL) in 2 proteins; Carbohydrate Esterases (CE) in 3 proteins; Auxiliary Activitys (AA) in 1 proteins; Carbohydrate-Binding Modules (CBM) in 9 proteins

GH1
  ACEY2Y_14620 [XYP19313.1]
  ACEY2Y_14615 [XYP19312.1]
GH2
  ACEY2Y_12615 [XYP18957.1]
GH3
  ACEY2Y_11065 (BglX) [XYP18677.1]
  ACEY2Y_09910 (NagZ) [XYP18464.1]
GH8
  ACEY2Y_16870 [XYP21463.1]
GH13
  ACEY2Y_08250 [XYP21295.1]
  ACEY2Y_16260 [XYP19613.1]
  ACEY2Y_07010 (AmyA) [XYP21070.1]
GH15
  ACEY2Y_11100 [XYP18683.1]
GH19
  ACEY2Y_14265 (fragment) [XYP19247.1]
  ACEY2Y_14285 [XYP19251.1]
GH20
  ACEY2Y_15235 [XYP19423.1]
GH23
  ACEY2Y_04790 (MltF) [XYP20666.1]
  ACEY2Y_03180 (SltY) [XYP21364.1]
  ACEY2Y_09645 (EmtA) [XYP18415.1]
  ACEY2Y_14210 (MltC) [XYP19239.1]
GH23+CBM50+CBM50
  ACEY2Y_12965 (MltD) [XYP19023.1]
GH28
  ACEY2Y_06850 [XYP21044.1]
GH32
  ACEY2Y_08465 (fragment) [XYP21335.1]
  ACEY2Y_09330 [XYP18353.1]
GH37
  ACEY2Y_09625 (TreA) [XYP18411.1]
  ACEY2Y_01815 [XYP20127.1]
GH43
  ACEY2Y_03700 [XYP20470.1]
GH68
  ACEY2Y_17285 [XYP19804.1]
GH73
  ACEY2Y_10030 (FlgJ) [XYP18488.1]
  ACEY2Y_04570 (FlgJ) [XYP20626.1]
GH77
  ACEY2Y_16280 (MalQ) [XYP19616.1]
GH102
  ACEY2Y_13565 (MltA) [XYP19123.1]
GH103
  ACEY2Y_13170 (MltB) [XYP19049.1]
GH186
  ACEY2Y_05995 [XYP20887.1]
  ACEY2Y_10170 [XYP18515.1]
GHnc
  ACEY2Y_13325 [XYP19080.1]
  ACEY2Y_14270 [XYP19248.1]
GT2
  ACEY2Y_12450 [XYP18927.1]
  ACEY2Y_00405 [XYP19886.1]
  ACEY2Y_00445 [XYP19894.1]
  ACEY2Y_11820 (ArnC) [XYP18807.1]
  ACEY2Y_06520 [XYP20985.1]
  ACEY2Y_01555 [XYP20082.1]
  ACEY2Y_16890 (BcsA) [XYP19729.1]
  ACEY2Y_06535 [XYP20988.1]
  ACEY2Y_07135 [XYP21395.1]
  ACEY2Y_06605 [XYP21002.1]
  ACEY2Y_10165 (MdoH) [XYP18514.1]
GT4
  ACEY2Y_06530 [XYP20987.1]
  ACEY2Y_06550 [XYP20991.1]
  ACEY2Y_06610 [XYP21003.1]
  ACEY2Y_00455 [XYP19896.1]
  ACEY2Y_00425 [XYP19890.1]
  ACEY2Y_00420 [XYP19889.1]
GT5
  ACEY2Y_16325 (GlgA) [XYP19625.1]
GT8
  ACEY2Y_06855 [XYP21045.1]
GT9
  ACEY2Y_00465 (RfaF) [XYP19898.1]
  ACEY2Y_00440 [XYP19893.1]
  ACEY2Y_00460 (RfaC) [XYP19897.1]
  ACEY2Y_00430 (RfaQ) [XYP19891.1]
  ACEY2Y_00415 [XYP19888.1]
GT19
  ACEY2Y_04135 (LpxB) [XYP20547.1]
GT20
  ACEY2Y_06015 [XYP20891.1]
  ACEY2Y_07180 (OtsA) [XYP21098.1]
GT26
  ACEY2Y_00915 (WecG) [XYP19982.1]
GT28
  ACEY2Y_03495 (MurG) [XYP20431.1]
GT30
  ACEY2Y_00410 (WaaA) [XYP19887.1]
GT35
  ACEY2Y_16320 (GlgP) [XYP19624.1]
  ACEY2Y_16285 (MalP) [XYP19617.1]
GT41
  ACEY2Y_04470 [XYP20606.1]
GT51
  ACEY2Y_03960 (MrcB) [XYP20516.1]
  ACEY2Y_16210 (MrcA) [XYP19603.1]
  ACEY2Y_15505 (MtgA) [XYP19473.1]
GT56
  ACEY2Y_00905 [XYP19980.1]
GT81
  ACEY2Y_09885 [XYP18459.1]
GT83
  ACEY2Y_11805 (ArnT) [XYP18804.1]
GT107+GT107
  ACEY2Y_04625 [XYP20637.1]
GT111+GT8
  ACEY2Y_06595 [XYP21000.1]
GT119
  ACEY2Y_03490 (FtsW) [XYP20430.1]
  ACEY2Y_11685 (MrdB) [XYP18782.1]
GT120
  ACEY2Y_00910 (WzyE) [XYP19981.1]
GT121
  ACEY2Y_00450 [XYP19895.1]
GT122
  ACEY2Y_06525 [XYP20986.1]
GTnc
  ACEY2Y_11050 [XYP18674.1]
PL1
  ACEY2Y_13855 [XYP19174.1]
PL3
  ACEY2Y_14320 [XYP19257.1]
CE4
  ACEY2Y_12920 (PuuE) [XYP19016.1]
CE9
  ACEY2Y_11545 (NagA) [XYP18760.1]
CE11
  ACEY2Y_03525 (LpxC) [XYP20437.1]
AA10+CBM73
  ACEY2Y_03550 (GbpA) [XYP20442.1]
CBM5
  ACEY2Y_06300 [XYP20944.1]
CBM48+GH13
  ACEY2Y_16335 (GlgX) [XYP19627.1]
  ACEY2Y_16340 (GlgB) [XYP19628.1]
CBM50
  ACEY2Y_12415 (LysM) [XYP18920.1]
  ACEY2Y_13345 (NlpD) [XYP21440.1]
  ACEY2Y_07355 (MepM) [XYP21131.1]
CBM50+CBM50
  ACEY2Y_02250 (AmiB) [XYP21359.1]